One subsystem of EMBL GEMs Erythrobacter nanhaisediminis CGMCC 1 7715, a genome-scale metabolic model of Erythrobacter nanhaisediminis CGMCC 1 7715: 7 reactions and 8 genes.
The model file names no subsystems; reactions are grouped by the subsystem or pathway that their identifiers have in BiGG, VMH, KEGG or MetaCyc, so a group may be only a fragment of its pathway.

- Isocitrate → Glyoxylate + Succinate in the cytosol. Isocitrate lyase (EC 4.1.3.1), encoded by WP_090479957.1.
- Acetyl-CoA + Glyoxylate + H2O → CoA + H+ + L-Malate in the cytosol. Malate synthase (EC 2.3.3.9), encoded by WP_090481054.1.
- L-Malate + NADP+ → CO2 + NADPH + Pyruvate in the cytosol. Malic enzyme (NADP) (EC 1.1.1.40), encoded by WP_090477364.1.
- H2O + Diphosphate → H+ + 2 Phosphate in the cytosol. Inorganic diphosphatase (EC 3.6.1.1), encoded by WP_090477388.1 or WP_090477571.1 or WP_090478093.1.
- H2O + Inorganic triphosphate → H+ + Phosphate + Diphosphate in the cytosol. Inorganic triphosphatase (EC 3.6.1.25), encoded by WP_090477571.1 or WP_090478093.1.
- CO2 + H2O + Phosphoenolpyruvate → H+ + Oxaloacetate + Phosphate in the cytosol. Phosphoenolpyruvate carboxylase (EC 4.1.1.31), encoded by WP_090478333.1.
- ATP + Oxaloacetate → ADP + CO2 + Phosphoenolpyruvate in the cytosol. Phosphoenolpyruvate carboxykinase (EC 4.1.1.49), encoded by WP_090482059.1.

Genes: WP_090479957.1, WP_090481054.1, WP_090477364.1, WP_090477388.1, WP_090477571.1, WP_090478093.1, WP_090478333.1, WP_090482059.1

Subsystem: Anaplerotic Reactions